S-adenosylmethioninamine biosynthesis in Rhodanobacter denitrificans

Class: Amine and polyamine biosynthesis. Proteins placed by automatic annotation (unreviewed entries).

Sub-pathway: S-adenosylmethioninamine from S-adenosyl-L-methionine
Step 1 of 1: adenosylmethionine decarboxylase (EC 4.1.1.50). Genes: speD (R2APBS1_3391, I4WW14), speD (R2APBS1_1692, M4NFJ7), speD (DEO45_11130, A0A368KF21)
  S-adenosyl-L-methionine + H(+) = S-adenosyl 3-(methylsulfanyl)propylamine + CO2 [RHEA:15981]
